Organism: Salegentibacter salegens. Proteins placed by automatic annotation (unreviewed entries).

Sub-pathway: thiamine phosphate from 4-amino-2-methyl-5-diphosphomethylpyrimidine and 4-methyl-5-(2-phosphoethyl)-thiazole
Step 1 of 1: thiamine phosphate synthase (EC 2.5.1.3). Genes: thiE (SAMN05878281_0766, A0A1M7J0R6)
  2-[(2R,5Z)-2-carboxy-4-methylthiazol-5(2H)-ylidene]ethyl phosphate + 4-amino-2-methyl-5-(diphosphooxymethyl)pyrimidine + 2 H(+) = thiamine phosphate + CO2 + diphosphate [RHEA:47844]
  4-methyl-5-(2-phosphooxyethyl)-thiazole + 4-amino-2-methyl-5-(diphosphooxymethyl)pyrimidine + H(+) = thiamine phosphate + diphosphate [RHEA:22328]
  2-(2-carboxy-4-methylthiazol-5-yl)ethyl phosphate + 4-amino-2-methyl-5-(diphosphooxymethyl)pyrimidine + 2 H(+) = thiamine phosphate + CO2 + diphosphate [RHEA:47848]

Sub-pathway: thiamine diphosphate from thiamine phosphate
Step 1 of 1: thiamine-phosphate kinase (EC 2.7.4.16). Genes: thiL (SAMN05878281_2167, A0A1M7LYA4)
  thiamine phosphate + ATP = thiamine diphosphate + ADP [RHEA:15913]

Not placed at a step:
Member: phosphomethylpyrimidine synthase (EC 4.1.99.17). Genes: thiC (SAMN05878281_0763, A0A1M7J0A3)
  5-amino-1-(5-phospho-beta-D-ribosyl)imidazole + S-adenosyl-L-methionine = 4-amino-2-methyl-5-(phosphooxymethyl)pyrimidine + CO + 5'-deoxyadenosine + formate + L-methionine + 3 H(+) [RHEA:24840]
Member: thiazole synthase (EC 2.8.1.10). Genes: thiG (SAMN05878281_0767, A0A1M7J0U3)
  [ThiS sulfur-carrier protein]-C-terminal-Gly-aminoethanethioate + 2-iminoacetate + 1-deoxy-D-xylulose 5-phosphate = [ThiS sulfur-carrier protein]-C-terminal Gly-Gly + 2-[(2R,5Z)-2-carboxy-4-methylthiazol-5(2H)-ylidene]ethyl phosphate + 2 H2O + H(+) [RHEA:26297]

Pathway: thiamine diphosphate biosynthesis (cofactor biosynthesis) in Salegentibacter salegens.
